Glycolysis / Gluconeogenesis - Alteromonas ulvae
KEGG pathway auv00010
Organism: Alteromonas ulvae (Prokaryotes > Bacteria > other Gammaproteobacteria > Alteromonas)
Derived from the reference map by orthology, which does not show that the pathway is active here.
Only part of this genome's gene assignments is listed here.
Class: Metabolism > Carbohydrate metabolism

[Glycolysis (Embden-Meyerhof pathway), glucose => pyruvate (module M00001, complete in this genome)]
1) alpha-D-Glucose => alpha-D-Glucose 6-phosphate. ATP + alpha-D-Glucose <=> ADP + alpha-D-Glucose 6-phosphate (R01786, EC 2.7.1.2). Catalysed by glucokinase: ACOJR9_11650.
2) alpha-D-Glucose 6-phosphate <=> D-Fructose 6-phosphate (R13199, EC 5.3.1.9). Catalysed by glucose-6-phosphate isomerase: pgi (ACOJR9_14850).
3) D-Fructose 6-phosphate => D-Fructose 1,6-bisphosphate. ATP + D-Fructose 6-phosphate <=> ADP + D-Fructose 1,6-bisphosphate (R00756, EC 2.7.1.11). Catalysed by 6-phosphofructokinase 1: ACOJR9_09580.
4) D-Fructose 1,6-bisphosphate <=> Glycerone phosphate + D-Glyceraldehyde 3-phosphate (R01068, EC 4.1.2.13). Catalysed by fructose-bisphosphate aldolase, class I: ACOJR9_03935.
5) Glycerone phosphate <=> D-Glyceraldehyde 3-phosphate. D-Glyceraldehyde 3-phosphate <=> Glycerone phosphate (R01015, EC 5.3.1.1). Catalysed by triosephosphate isomerase (TIM): tpiA (ACOJR9_10550).
6) D-Glyceraldehyde 3-phosphate <=> 3-Phospho-D-glyceroyl phosphate. D-Glyceraldehyde 3-phosphate + Orthophosphate + NAD+ <=> 3-Phospho-D-glyceroyl phosphate + NADH + H+ (R01061, EC 1.2.1.12). Catalysed by glyceraldehyde 3-phosphate dehydrogenase (phosphorylating): ACOJR9_11600, gap (ACOJR9_11635).
7) 3-Phospho-D-glyceroyl phosphate <=> 3-Phospho-D-glycerate. ATP + 3-Phospho-D-glycerate <=> ADP + 3-Phospho-D-glyceroyl phosphate (R01512, EC 2.7.2.3). Catalysed by phosphoglycerate kinase: ACOJR9_03930.
8) 3-Phospho-D-glycerate <=> 2-Phospho-D-glycerate. 2-Phospho-D-glycerate <=> 3-Phospho-D-glycerate (R01518, EC 5.4.2.11). Catalysed by 2,3-bisphosphoglycerate-dependent phosphoglycerate mutase: gpmA (ACOJR9_01755).
9) 2-Phospho-D-glycerate <=> Phosphoenolpyruvate. 2-Phospho-D-glycerate <=> Phosphoenolpyruvate + H2O (R00658, EC 4.2.1.11). Catalysed by enolase 1/2/3: eno (ACOJR9_04535).
10) Phosphoenolpyruvate => Pyruvate. ATP + Pyruvate <=> ADP + Phosphoenolpyruvate (R00200, EC 2.7.1.40). Catalysed by pyruvate kinase: pyk (ACOJR9_11675).

[Gluconeogenesis, oxaloacetate => fructose-6P (module M00003, complete in this genome)]
1) Oxaloacetate => Phosphoenolpyruvate. ATP + Oxaloacetate <=> ADP + Phosphoenolpyruvate + CO2 (R00341, EC 4.1.1.49). Catalysed by phosphoenolpyruvate carboxykinase (ATP): ACOJR9_18220.
2) Phosphoenolpyruvate <=> 2-Phospho-D-glycerate. Reaction R00658 (eno), as in step 9 of module M00001.
3) 2-Phospho-D-glycerate <=> 3-Phospho-D-glycerate. Reaction R01518 (gpmA), as in step 8 of module M00001.
4) 3-Phospho-D-glycerate <=> 3-Phospho-D-glyceroyl phosphate. Reaction R01512 (ACOJR9_03930), as in step 7 of module M00001.
5) 3-Phospho-D-glyceroyl phosphate <=> D-Glyceraldehyde 3-phosphate. Reaction R01061 (ACOJR9_11600, gap), as in step 6 of module M00001.
6) D-Glyceraldehyde 3-phosphate <=> Glycerone phosphate. Reaction R01015 (tpiA), as in step 5 of module M00001.
7) Glycerone phosphate + D-Glyceraldehyde 3-phosphate <=> D-Fructose 1,6-bisphosphate. Reaction R01068 (ACOJR9_03935), as in step 4 of module M00001.
8) D-Fructose 1,6-bisphosphate => D-Fructose 6-phosphate. D-Fructose 1,6-bisphosphate + H2O <=> D-Fructose 6-phosphate + Orthophosphate (R00762, EC 3.1.3.11). Catalysed by fructose-1,6-bisphosphatase I: ACOJR9_01405.

[Pyruvate oxidation, pyruvate => acetyl-CoA (module M00307, complete in this genome)]
1) Pyruvate + Thiamin diphosphate => 2-(alpha-Hydroxyethyl)thiamine diphosphate. Pyruvate + Thiamin diphosphate <=> 2-(alpha-Hydroxyethyl)thiamine diphosphate + CO2 (R00014, EC 1.2.4.1). Catalysed by pyruvate dehydrogenase E1 component: aceE (ACOJR9_14435).
2) 2-(alpha-Hydroxyethyl)thiamine diphosphate + Enzyme N6-(lipoyl)lysine <=> [Dihydrolipoyllysine-residue acetyltransferase] S-acetyldihydrolipoyllysine + Thiamin diphosphate (R03270, EC 1.2.4.1). Catalysed by pyruvate dehydrogenase E1 component: aceE.
3) [Dihydrolipoyllysine-residue acetyltransferase] S-acetyldihydrolipoyllysine <=> Acetyl-CoA + Enzyme N6-(dihydrolipoyl)lysine. Acetyl-CoA + Enzyme N6-(dihydrolipoyl)lysine <=> CoA + [Dihydrolipoyllysine-residue acetyltransferase] S-acetyldihydrolipoyllysine (R02569, EC 2.3.1.12). Catalysed by pyruvate dehydrogenase E2 component (dihydrolipoyllysine-residue acetyltransferase): aceF (ACOJR9_14430).
Alternative to steps 1-3: Pyruvate => Acetyl-CoA. Pyruvate + CoA + NAD+ <=> Acetyl-CoA + CO2 + NADH + H+ (R00209, EC 1.2.1.104). Catalysed by pyruvate dehydrogenase E1 component: aceE; dihydrolipoyl dehydrogenase: lpdA (ACOJR9_14425); pyruvate dehydrogenase E2 component (dihydrolipoyllysine-residue acetyltransferase): aceF.
4) Enzyme N6-(dihydrolipoyl)lysine <=> Enzyme N6-(lipoyl)lysine. Enzyme N6-(dihydrolipoyl)lysine + NAD+ <=> Enzyme N6-(lipoyl)lysine + NADH + H+ (R07618, EC 1.8.1.4). Catalysed by dihydrolipoyl dehydrogenase: lpdA.

[Further reactions]
alpha-D-Glucose <=> beta-D-Glucose (R01602, EC 5.1.3.3). Catalysed by aldose 1-epimerase: ACOJR9_01460.
beta-D-Glucose => beta-D-Glucose 6-phosphate. ATP + beta-D-Glucose <=> ADP + beta-D-Glucose 6-phosphate (R01600, EC 2.7.1.2). Catalysed by glucokinase: ACOJR9_11650.
alpha-D-Glucose 6-phosphate <=> beta-D-Glucose 6-phosphate (R02739, EC 5.1.3.15, 5.3.1.9). Catalysed by glucose-6-phosphate 1-epimerase: ACOJR9_11640; glucose-6-phosphate isomerase: pgi.
alpha-D-Glucose 6-phosphate <=> beta-D-Fructose 6-phosphate (R02740, EC 5.3.1.9). Catalysed by glucose-6-phosphate isomerase: pgi.
Pyruvate <=> Phosphoenolpyruvate. ATP + Pyruvate + H2O <=> AMP + Phosphoenolpyruvate + Orthophosphate (R00199, EC 2.7.9.2). Catalysed by pyruvate, water dikinase: ppsA (ACOJR9_10775).
Acetate => Acetyl-CoA. ATP + Acetate + CoA <=> AMP + Diphosphate + Acetyl-CoA (R00235, EC 6.2.1.1). Catalysed by acetyl-CoA synthetase: acs (ACOJR9_16285).
Acetaldehyde <=> Acetate. Acetaldehyde + NAD+ + H2O <=> Acetate + NADH + H+ (R00710, EC 1.2.1.3). Catalysed by aldehyde dehydrogenase (NAD+): ACOJR9_02405.
Ethanol <=> Acetaldehyde. Ethanol + NADP+ <=> Acetaldehyde + NADPH + H+ (R00746, EC 1.1.1.2). Catalysed by alcohol dehydrogenase (NADP+): ACOJR9_00910; alcohol/geraniol dehydrogenase (NADP+): ahr (ACOJR9_07385); alcohol dehydrogenase (NADP+): ACOJR9_07395.
Ethanol <=> Acetaldehyde. Ethanol + NAD+ <=> Acetaldehyde + NADH + H+ (R00754, EC 1.1.1.1). Catalysed by S-(hydroxymethyl)glutathione dehydrogenase / alcohol dehydrogenase: ACOJR9_14885; alcohol dehydrogenase, propanol-preferring: ACOJR9_10920.
D-Glucose 1-phosphate <=> alpha-D-Glucose 6-phosphate (R00959, EC 5.4.2.2). Catalysed by phosphoglucomutase: pgm (ACOJR9_07520).
Ethanol <=> Acetaldehyde. Ethanol + 2 Ferricytochrome c <=> 2 Ferrocytochrome c + Acetaldehyde + 2 H+ (R05198, EC 1.1.2.8). Catalysed by alcohol dehydrogenase (cytochrome c): ACOJR9_04095.

[Modules complete in this genome]
Glycolysis, core module involving three-carbon compounds (M00002)
Gluconeogenesis, oxaloacetate => fructose-6P (M00003)
Glycolysis (Embden-Meyerhof pathway), glucose => pyruvate (M00001)
Pyruvate oxidation, pyruvate => acetyl-CoA (M00307)
